Organism: Sphingomonas piscis. Proteins placed by automatic annotation (unreviewed entries).

Sub-pathway: AMP from IMP
Step 1 of 2: adenylosuccinate synthase (EC 6.3.4.4). Genes: purA (G7077_05670, A0A6G7YNZ4)
  IMP + L-aspartate + GTP = N(6)-(1,2-dicarboxyethyl)-AMP + GDP + phosphate + 2 H(+) [RHEA:15753]
Step 2 of 2: adenylosuccinate lyase (EC 4.3.2.2). Genes: G7077_11320 (A0A6G7YRP2)
  (2S)-2-[5-amino-1-(5-phospho-beta-D-ribosyl)imidazole-4-carboxamido]succinate = 5-amino-1-(5-phospho-beta-D-ribosyl)imidazole-4-carboxamide + fumarate [RHEA:23920]
  N(6)-(1,2-dicarboxyethyl)-AMP = fumarate + AMP [RHEA:16853]

Pathway: AMP biosynthesis via de novo pathway (purine metabolism) in Sphingomonas piscis.
